Organism: Zea mays
Source: MapMan bin assignment (PLAZA 5.0)

Genes assigned to this bin (1):
- LOC100281538 (AMP-binding protein)

MapMan bin: Lipid metabolism > lipid degradation > fatty acid degradation > peroxisomal long-chain acyl-CoA synthetase (LACS6/7)
Identifier: 5.7.3.1
Parent bin: Lipid metabolism > lipid degradation > fatty acid degradation
